Protein Synthesis: Phenylalanine (SMP0119475, PW120698)

Organism: Rattus norvegicus
Category: Protein Pathway
Propagated by homology from PW112934

Description
Protein synthesis is an essential life process that builds the important large amino acid macromolecules that function as enzymes, antibodies, and cellular structural components. Although synthesis begins with the transcription of DNA into RNA, this pathway depicts the reactions that occur during translation. Transcribed messenger RNA (mRNA), which contains the genetic code to direct protein synthesis, is transported out of the nucleus and becomes bound to ribosomes in the cytoplasm or endoplasmic reticulum. The amino acids required to assemble polypeptide chains are delivered to the ribosomes using transfer RNA (tRNA). Each tRNA molecule has both a binding site for a specific amino acid and a three-nucleotide sequence called the anticodon that forms three complementary base pairs with an mRNA codon. Charging or loading the appropriate amino acid onto its tRNA is carried out by an aminoacyl-tRNA synthetase (aaRS or ARS), also called tRNA-ligase. This enzyme catalyzes the esterification of an amino acid to one of all its compatible tRNAs to form an aminoacyl-tRNA. Each of the twenty amino acids has a corresponding aa-tRNA made by a specific aminoacyl-tRNA synthetase. Ribosomes match the anticodons of the charged tRNA molecules with successive codons of the mRNA. After a match is found, the ribosome transfers the amino acid from the matching tRNA onto the growing peptide chain via a reaction termed peptide condensation, and the tRNAs, no longer carrying amino acids, are released.

Reactions
1. L-Phenylalanine + tRNA(Phe) + Adenosine triphosphate => Adenosine monophosphate + L-Phenylalanyl-tRNA(Phe) + Pyrophosphate; enzyme: Phenylalanine--tRNA ligase (Farsa, Farsb); EC 6.1.1.20; in Cytoplasm
2. L-Phenylalanyl-tRNA(Phe) + Large 60S Ribosomal Subunit (Rattus norvegicus)_Small 40S Ribosomal Subunit (Rattus norvegicus)_mRNA (Rps18, Rack1, Rps28, Rps15a, Rps23, Rps13, Rps17, Rps15, Rps16, Rps27, Rps4x, Rps26, Rps24, Rps29, Rpsa, Rps14, Rps3, Fau, Rps11, Rps12, Rps5, Rps10, Rps20, Rps9, Rps3a, Rps7, Rps19, Rps25, Rps8, Rps2, Rps6, Rps21, Rpl6, Rpl14, Rplp2, Rpl22, Rpl27a, Rpl7, Rpl28, Rpl37a, Rpl15, Rpl34, Rpl11, Rpl32, Rpl13a, Uba52, Rpl8, Rpl37, Rpl12, Rpl23a, Rpl18, Rpl24, Rpl19, Rpl5, Rpl4, Rpl17, Rpl38, Rpl10, Rpl39, Rpl30, Rpl36a, Rpl9, Rpl27, Rpl18a, Rpl3, Rpl35, Rpl31, Rpl13, Rpl23, Rpl26, Rpl21, Rpl36, Rplp0, Rpl7a, Rpl35a, Rpl41, Rpl10a, Rplp1, Rpl29) => L-Phenylalanyl-tRNA(Phe)_Large 60S Ribosomal Subunit (Rattus norvegicus)_Small 40S Ribosomal Subunit (Rattus norvegicus)_mRNA (Rps18, Rack1, Rps28, Rps15a, Rps23, Rps13, Rps17, Rps15, Rps16, Rps27, Rps4x, Rps26, Rps24, Rps29, Rpsa, Rps14, Rps3, Fau, Rps11, Rps12, Rps5, Rps10, Rps20, Rps9, Rps3a, Rps7, Rps19, Rps25, Rps8, Rps2, Rps6, Rps21, Rpl6, Rpl14, Rplp2, Rpl22, Rpl27a, Rpl7, Rpl28, Rpl37a, Rpl15, Rpl34, Rpl11, Rpl32, Rpl13a, Uba52, Rpl8, Rpl37, Rpl12, Rpl23a, Rpl18, Rpl24, Rpl19, Rpl5, Rpl4, Rpl17, Rpl38, Rpl10, Rpl39, Rpl30, Rpl36a, Rpl9, Rpl27, Rpl18a, Rpl3, Rpl35, Rpl31, Rpl13, Rpl23, Rpl26, Rpl21, Rpl36, Rplp0, Rpl7a, Rpl35a, Rpl41, Rpl10a, Rplp1, Rpl29); in Cytoplasm

Linked pathways
Phenylalanine and Tyrosine Metabolism (SMP0087218) via L-Phenylalanine

Proteins
40S ribosomal protein S7 (Rps7, P62083); 40S ribosomal protein S8 (Rps8, P62243); 40S ribosomal protein S6 (Rps6, P62755); 40S ribosomal protein S5 (Rps5, P24050); 40S ribosomal protein S12 (Rps12, P63324); 40S ribosomal protein S11 (Rps11, P62282); 40S ribosomal protein S10 (Rps10, P63326); 40S ribosomal protein S9 (Rps9, P29314); 40S ribosomal protein S2 (Rps2, P27952); 60S ribosomal protein L9 (Rpl9, P17077); 60S ribosomal protein L10a (Rpl10a, P62907); 60S ribosomal protein L8 (Rpl8, P62919); 60S ribosomal protein L7 (Rpl7, P05426); 60S ribosomal protein L12 (Rpl12, P23358); 40S ribosomal protein S4, X isoform (Rps4x, P62703); 60S ribosomal protein L11 (Rpl11, P62914); 40S ribosomal protein S3 (Rps3, P62909); 40S ribosomal protein S3a (Rps3a, P49242); 60S ribosomal protein L10 (Rpl10, Q6PDV7); 60S ribosomal protein L15 (Rpl15, P61314); 60S ribosomal protein L14 (Rpl14, Q63507); 60S ribosomal protein L13a (Rpl13a, P35427); 60S ribosomal protein L13 (Rpl13, P41123); 60S ribosomal protein L19 (Rpl19, P84100); 60S ribosomal protein L17 (Rpl17, P24049); 60S ribosomal protein L18 (Rpl18, P12001); 60S ribosomal protein L18a (Rpl18a, P62718); 60S ribosomal protein L36a (Rpl36a, P83883); 40S ribosomal protein S29 (Rps29, P62275); 60S ribosomal protein L37a (Rpl37a, D4AAZ6); 40S ribosomal protein SA (Rpsa, P38983); 60S ribosomal protein L36 (Rpl36, P39032); 40S ribosomal protein S30 (Fau, P62864); 40S ribosomal protein S28 (Rps28, P62859); 60S ribosomal protein L39 (Rpl39, P62893); 60S ribosomal protein L38 (Rpl38, P63174); Ubiquitin-60S ribosomal protein L40 (Uba52, P62986); 60S ribosomal protein L37 (Rpl37, P61928); Receptor of activated protein C kinase 1 (Rack1, P63245); 60S acidic ribosomal protein P1 (Rplp1, P19944); 60S ribosomal protein L4 (Rpl4, P50878); 60S ribosomal protein L3 (Rpl3, P21531); 60S acidic ribosomal protein P2 (Rplp2, P02401); 60S ribosomal protein L41 (Rpl41, P62948); 60S acidic ribosomal protein P0 (Rplp0, P19945); 60S ribosomal protein L7a (Rpl7a, P62425); 60S ribosomal protein L6 (Rpl6, P21533); 60S ribosomal protein L5 (Rpl5, P09895); 60S ribosomal protein L23 (Rpl23, P62832); 60S ribosomal protein L23a (Rpl23a, P62752); 40S ribosomal protein S15a (Rps15a, P62246); 60S ribosomal protein L21 (Rpl21, P20280); 40S ribosomal protein S13 (Rps13, P62278); 40S ribosomal protein S15 (Rps15, P62845); 60S ribosomal protein L22 (Rpl22, P47198); 40S ribosomal protein S14 (Rps14, P13471); 60S ribosomal protein L27 (Rpl27, P61354); 60S ribosomal protein L27a (Rpl27a, P18445); 40S ribosomal protein S19 (Rps19, P17074); 60S ribosomal protein L24 (Rpl24, P83732); 40S ribosomal protein S16 (Rps16, P62250); 40S ribosomal protein S18 (Rps18, P62271); 60S ribosomal protein L26 (Rpl26, P12749); 40S ribosomal protein S17 (Rps17, P04644); Phenylalanine--tRNA ligase alpha subunit (Farsa, Q505J8); 60S ribosomal protein L30 (Rpl30, P62890); 40S ribosomal protein S24 (Rps24, P62850); 60S ribosomal protein L28 (Rpl28, P17702); 40S ribosomal protein S21 (Rps21, P05765); 40S ribosomal protein S20 (Rps20, P60868); 40S ribosomal protein S23 (Rps23, P62268); 60S ribosomal protein L29 (Rpl29, P25886); 60S ribosomal protein L35 (Rpl35, P17078); Phenylalanyl-tRNA synthetase subunit beta (Farsb, Q68FT7); 60S ribosomal protein L32 (Rpl32, P62912); 60S ribosomal protein L31 (Rpl31, P62902); 40S ribosomal protein S25 (Rps25, P62853); 60S ribosomal protein L35a (Rpl35a, P04646); 40S ribosomal protein S27 (Rps27, Q71TY3); 60S ribosomal protein L34 (Rpl34, P11250); 40S ribosomal protein S26 (Rps26, P62856)

Metabolites
Adenosine monophosphate; Adenosine triphosphate; L-Phenylalanine; Pyrophosphate

References
PMID 1520347, PMID 15489334, PMID 6355773, PMID 7575549, PMID 15684048, PMID 22673903, PMID 3624282, PMID 3117543, PMID 8828793, PMID 398910, PMID 2748341, PMID 3624274, PMID 7654221, PMID 1610349, PMID 2227441, PMID 8607874, PMID 8780716, PMID 1599472